Organism: Drosophila virilis. Proteins placed by automatic annotation (unreviewed entries).

Sub-pathway: dimethylallyl diphosphate from isopentenyl diphosphate
Step 1 of 1: isopentenyl-diphosphate Delta-isomerase (EC 5.3.3.2). Genes: Dvir\GJ14302 (Dvir_GJ14302, B4MBG8)
  isopentenyl diphosphate = dimethylallyl diphosphate [RHEA:23284]

Pathway: dimethylallyl diphosphate biosynthesis (isoprenoid biosynthesis) in Drosophila virilis.
